# Glyoxylate and dicarboxylate metabolism - Vermiphilus pyriformis
KEGG pathway vpm00630
Organism: Vermiphilus pyriformis (Prokaryotes > Bacteria > Bacteria incertae sedis > Vermiphilus)
The steps and any description are KEGG's general ones. This genome's genes are matched to them by orthology.
Class: Metabolism > Carbohydrate metabolism

[Reactions]
  Glycine => L-Serine. 5,10-Methylenetetrahydrofolate + Glycine + H2O <=> Tetrahydrofolate + L-Serine (R00945, EC 2.1.2.1). Catalysed by glycine hydroxymethyltransferase: KG892_03125.
  N-Formylderivatives => Formate. L-Formylkynurenine + H2O <=> Formate + L-Kynurenine (R01959, EC 3.5.1.9). Catalysed by arylformamidase: KG892_03990.
